Organism: Haloplasma contractile SSD-17B. Proteins placed by automatic annotation (unreviewed entries).

Member: glucose-1-phosphate adenylyltransferase (EC 2.7.7.27). Genes: glgC (HLPCO_002852, U2E7D4)
  alpha-D-glucose 1-phosphate + ATP + H(+) = ADP-alpha-D-glucose + diphosphate [RHEA:12120]
Member: starch synthase (EC 2.4.1.21). Genes: glgA (HLPCO_002851, U2DRA9), glgA (HLPCO_000956, U2DYJ6)
  [(1->4)-alpha-D-glucosyl](n) + ADP-alpha-D-glucose = [(1->4)-alpha-D-glucosyl](n+1) + ADP + H(+) [RHEA:18189]
Other members. Genes: glgB (HLPCO_002853, U2FIP5)

Pathway: glycogen biosynthesis (glycan biosynthesis) in Haloplasma contractile SSD-17B.
